EMBL GEMs Pimelobacter simplex VKM Ac 2033D: Fatty acid activation
Organism: Pimelobacter simplex VKM Ac 2033D
4 reactions and 8 genes.
The model file names no subsystems; reactions are grouped by the subsystem or pathway that their identifiers have in BiGG, VMH, KEGG or MetaCyc, so a group may be only a fragment of its pathway.

reaction | equation | compartment | EC | gene rule | PMID
FACOAL160: Fatty acid  CoA ligase  hexadecanoate | ATP + Coenzyme A + Hexadecanoate (n-C16:0) → AMP + Palmitoyl-CoA (n-C16:0CoA) + Diphosphate | cytosol | 6.2.1.3 | KR76_RS05675 [WP_038677166_1] or KR76_RS10030 [WP_038678010_1] or KR76_RS11075 [WP_038678275_1] or KR76_RS19610 [WP_038680639_1] or KR76_RS23425 [WP_038681782_1] or KR76_RS24230 [WP_038682021_1] or KR76_RS02155 [WP_052138135_1] or WP_082003637.1 | -
FACOAL161: Fatty acid  CoA ligase  hexadecenoate | ATP + Coenzyme A + Hexadecenoate (n-C16:1) → AMP + Hexadecenoyl-CoA (n-C16:1CoA) + Diphosphate | cytosol | - | KR76_RS05675 [WP_038677166_1] or KR76_RS23425 [WP_038681782_1] or KR76_RS24230 [WP_038682021_1] or WP_082003637.1 | -
FACOAL180: Fatty acid  CoA ligase  octadecanoate | ATP + Coenzyme A + Octadecanoate (n-C18:0) → AMP + Diphosphate + Stearoyl-CoA (n-C18:0CoA) | cytosol | 6.2.1.3 | KR76_RS02155 [WP_052138135_1] | -
FACOAL181: Fatty acid  CoA ligase  octadecenoate | ATP + Coenzyme A + Octadecenoate (n-C18:1) → AMP + Octadecenoyl-CoA (n-C18:1CoA) + Diphosphate | cytosol | - | KR76_RS05675 [WP_038677166_1] or KR76_RS23425 [WP_038681782_1] or KR76_RS24230 [WP_038682021_1] or WP_082003637.1 | -